A KEGG organism pathway
Organism: Acinetobacter junii (Prokaryotes > Bacteria > other Gammaproteobacteria > Acinetobacter)
The steps and any description are KEGG's general ones. This genome's genes are matched to them by orthology.
Only part of this genome's gene assignments is listed here.

Reaction sequence 1 (genes listed for only part of it)
1) Malonyl-[acyl-carrier protein] => Malonyl-[acp] methyl ester. Reaction R09543.
2) Malonyl-[acp] methyl ester => 3-Ketoglutaryl-[acp] methyl ester. Malonyl-[acp] methyl ester + Malonyl-[acyl-carrier protein] <=> 3-Ketoglutaryl-[acp] methyl ester + CO2 + Acyl-carrier protein (R10115, EC 2.3.1.41). Catalysed by 3-oxoacyl-[acyl-carrier-protein] synthase I: BVL33_06145.
3) 3-Ketoglutaryl-[acp] methyl ester => 3-Hydroxyglutaryl-[acp] methyl ester. 3-Ketoglutaryl-[acp] methyl ester + NADPH + H+ <=> 3-Hydroxyglutaryl-[acp] methyl ester + NADP+ (R10116, EC 1.1.1.100). Catalysed by 3-oxoacyl-[acyl-carrier protein] reductase: BVL33_01580, BVL33_05740, BVL33_05765, BVL33_11700.
4) 3-Hydroxyglutaryl-[acp] methyl ester => Enoylglutaryl-[acp] methyl ester. 3-Hydroxyglutaryl-[acp] methyl ester <=> Enoylglutaryl-[acp] methyl ester + H2O (R10117, EC 4.2.1.59). Catalysed by 3-hydroxyacyl-[acyl-carrier-protein] dehydratase: BVL33_09320.
5) Enoylglutaryl-[acp] methyl ester => Glutaryl-[acp] methyl ester. Enoylglutaryl-[acp] methyl ester + NADPH + H+ <=> Glutaryl-[acp] methyl ester + NADP+ (R10118, EC 1.3.1.10). Catalysed by enoyl-[acyl-carrier protein] reductase I: BVL33_04045.
6) Glutaryl-[acp] methyl ester => 3-Ketopimeloyl-[acp] methyl ester. Glutaryl-[acp] methyl ester + Malonyl-[acyl-carrier protein] <=> 3-Ketopimeloyl-[acp] methyl ester + CO2 + Acyl-carrier protein (R10119, EC 2.3.1.41). Catalysed by 3-oxoacyl-[acyl-carrier-protein] synthase I: BVL33_06145.
7) 3-Ketopimeloyl-[acp] methyl ester => 3-Hydroxypimeloyl-[acp] methyl ester. 3-Ketopimeloyl-[acp] methyl ester + NADPH + H+ <=> 3-Hydroxypimeloyl-[acp] methyl ester + NADP+ (R10120, EC 1.1.1.100). Catalysed by 3-oxoacyl-[acyl-carrier protein] reductase: BVL33_01580, BVL33_05740, BVL33_05765, BVL33_11700.
8) 3-Hydroxypimeloyl-[acp] methyl ester => Enoylpimeloyl-[acp] methyl ester. 3-Hydroxypimeloyl-[acp] methyl ester <=> Enoylpimeloyl-[acp] methyl ester + H2O (R10121, EC 4.2.1.59). Catalysed by 3-hydroxyacyl-[acyl-carrier-protein] dehydratase: BVL33_09320.
9) Enoylpimeloyl-[acp] methyl ester => Pimeloyl-[acyl-carrier protein] methyl ester. Enoylpimeloyl-[acp] methyl ester + NADPH + H+ <=> Pimeloyl-[acyl-carrier protein] methyl ester + NADP+ (R10122, EC 1.3.1.10). Catalysed by enoyl-[acyl-carrier protein] reductase I: BVL33_04045.
10) Pimeloyl-[acyl-carrier protein] methyl ester => Pimeloyl-[acyl-carrier protein]. Reaction R09725.

Further reactions
  Dethiobiotin => Biotin. Dethiobiotin + Sulfur donor + 2 S-Adenosyl-L-methionine + 2 e- + 2 H+ <=> Biotin + 2 L-Methionine + 2 5'-Deoxyadenosine (R01078, EC 2.8.1.6). Catalysed by biotin synthase: BVL33_08785.

Name of this pathway: Biotin metabolism - Acinetobacter junii
KEGG pathway ajn00780
Class: Metabolism > Metabolism of cofactors and vitamins

Modules complete in this genome
  Biotin biosynthesis, pimeloyl-ACP/CoA => biotin (M00123)
  Pimeloyl-ACP biosynthesis, BioC-BioH pathway, malonyl-ACP => pimeloyl-ACP (M00572)
